Organism: Mucilaginibacter auburnensis. Proteins placed by automatic annotation (unreviewed entries).

Sub-pathway: glycine from L-threonine
Step 2 of 2: glycine C-acetyltransferase (EC 2.3.1.29). Genes: kbl (CLV57_0425, A0A2H9VRK1)
  glycine + acetyl-CoA = (2S)-2-amino-3-oxobutanoate + CoA [RHEA:20736]

Pathway: L-threonine degradation via oxydo-reductase pathway (amino-acid degradation) in Mucilaginibacter auburnensis.
